7,8-dihydroneopterin triphosphate biosynthesis in Cavia porcellus

Class: Cofactor biosynthesis. Proteins placed by automatic annotation (unreviewed entries).

Sub-pathway: 7,8-dihydroneopterin triphosphate from GTP
Step 1 of 1: GTP cyclohydrolase I (EC 3.5.4.16). Genes: Gch1 (H0V177)
  GTP + H2O = 7,8-dihydroneopterin 3'-triphosphate + formate + H(+) [RHEA:17473]
